One subsystem of EMBL GEMs Dethiobacter alkaliphilus AHT 1, a genome-scale metabolic model of Dethiobacter alkaliphilus AHT 1: 3 reactions and 1 gene.
The model file names no subsystems; reactions are grouped by the subsystem or pathway that their identifiers have in BiGG, VMH, KEGG or MetaCyc, so a group may be only a fragment of its pathway.

- Acetyl-CoA + H2O + 2,3,4,5-Tetrahydrodipicolinate → CoA + N-Acetyl-L-2-amino-6-oxopimelate in the cytosol. L-2,3,4,5-tetrahydrodipicolinate N2-acetyltransferase (EC 2.3.1.89), no gene assigned.
- L-Glutamate + N-Acetyl-L-2-amino-6-oxopimelate ⇌ 2-Oxoglutarate + N6-Acetyl-LL-2,6-diaminoheptanedioate in the cytosol. E N-acetyl-L,L-diaminopimelate aminotransferase (EC 2.6.1.-), encoded by WP_008516779.1.
- H2O + N6-Acetyl-LL-2,6-diaminoheptanedioate ⇌ LL-2,6-Diaminoheptanedioate + Acetate in the cytosol. N-acetyl-L,L-diaminopimelate deacetylase (EC 3.5.1.47), no gene assigned.

Subsystem: Lysine biosynthesis